One subsystem of AGORA2 Pseudomonas aeruginosa MPAO1 P2, a genome-scale metabolic model of Pseudomonas aeruginosa MPAO1 P2, version 2.01: 5 reactions and 9 genes.
Reactions are grouped by the subsystem they have in other AGORA2 strains.

reaction | equation | compartment | EC | gene rule | PMID
Adenine Phosphoribosyltransferase | Adenine + 5-Phospho-alpha-D-ribose 1-diphosphate → AMP + Diphosphate | cytoplasm | 2.4.2.7, 2.4.2.8 | O1Q_RS53840 or WP_003087259.1 | -
Guanine Phosphoribosyltransferase | Guanine + 5-Phospho-alpha-D-ribose 1-diphosphate → GMP + Diphosphate | cytoplasm | 2.4.2.22, 2.4.2.7, 2.4.2.8 | WP_003099341.1 or O1Q_RS36325 | -
Hypoxanthine Phosphoribosyltransferase (Hypoxanthine) | Hypoxanthine + 5-Phospho-alpha-D-ribose 1-diphosphate → IMP + Diphosphate | cytoplasm | 2.4.2.8 | O1Q_RS36325 or WP_003099341.1 | -
Uracil-5-carboxylate carboxy-lyase | H+ + Uracil 5-carboxylate ⇌ CO2 + uracil | cytoplasm | - | O1Q_RS46475 or WP_003099962.1 | -
uracil phosphoribosyltransferase | 5-Phospho-alpha-D-ribose 1-diphosphate + uracil → Diphosphate + UMP | cytoplasm | 2.4.2.9 | (WP_003094968.1 or O1Q_RS36330 or O1Q_RS52690) and O1Q_RS52690 | -

Genes: O1Q_RS53840, WP_003087259.1, WP_003099341.1, O1Q_RS36325, O1Q_RS46475, WP_003099962.1, WP_003094968.1, O1Q_RS36330, O1Q_RS52690

Subsystem: Nucleotide salvage pathway